# Photosynthesis > photophosphorylation > photosystem II > repair and reassembly cycle > assembly factor (CYP38)

Organism: Petunia axillaris
Source: MapMan bin assignment (PLAZA 5.0)

Genes assigned to this bin (1):
- Peaxi162Scf00129g01038

Identifier: 1.1.1.4.8
Parent bin: Photosynthesis > photophosphorylation > photosystem II > repair and reassembly cycle
